Organism: Palleronia sediminis. Proteins placed by automatic annotation (unreviewed entries).

Other members. Genes: puuE (E2L08_13245, A0A4R6A3N4)

Pathway: urate degradation (purine metabolism) in Palleronia sediminis.
